Thiamine diphosphate biosynthesis in Mycolicibacterium thermoresistibile ATCC 19527

Class: Cofactor biosynthesis. Proteins placed by automatic annotation (unreviewed entries).

Sub-pathway: 4-amino-2-methyl-5-diphosphomethylpyrimidine from 5-amino-1-(5-phospho-D-ribosyl)imidazole
Step 2 of 3: hydroxymethylpyrimidine kinase (EC 2.7.1.49); phosphooxymethylpyrimidine kinase (EC 2.7.4.7). Genes: KEK_15783 (G7CHR4)
  4-amino-5-hydroxymethyl-2-methylpyrimidine + ATP = 4-amino-2-methyl-5-(phosphooxymethyl)pyrimidine + ADP + H(+) [RHEA:23096]
  4-amino-2-methyl-5-(phosphooxymethyl)pyrimidine + ATP = 4-amino-2-methyl-5-(diphosphooxymethyl)pyrimidine + ADP [RHEA:19893]

Sub-pathway: thiamine phosphate from 4-amino-2-methyl-5-diphosphomethylpyrimidine and 4-methyl-5-(2-phosphoethyl)-thiazole
Step 1 of 1: thiamine phosphate synthase (EC 2.5.1.3). Genes: thiE (KEK_15863, G7CHT0)
  2-[(2R,5Z)-2-carboxy-4-methylthiazol-5(2H)-ylidene]ethyl phosphate + 4-amino-2-methyl-5-(diphosphooxymethyl)pyrimidine + 2 H(+) = thiamine phosphate + CO2 + diphosphate [RHEA:47844]
  2-(2-carboxy-4-methylthiazol-5-yl)ethyl phosphate + 4-amino-2-methyl-5-(diphosphooxymethyl)pyrimidine + 2 H(+) = thiamine phosphate + CO2 + diphosphate [RHEA:47848]
  4-methyl-5-(2-phosphooxyethyl)-thiazole + 4-amino-2-methyl-5-(diphosphooxymethyl)pyrimidine + H(+) = thiamine phosphate + diphosphate [RHEA:22328]

Sub-pathway: thiamine diphosphate from thiamine phosphate
Step 1 of 1: thiamine-phosphate kinase (EC 2.7.4.16). Genes: thiL (KEK_21520, G7CMQ7)
  thiamine phosphate + ATP = thiamine diphosphate + ADP [RHEA:15913]

Not placed at a step:
Member: glycine oxidase (EC 1.4.3.19). Genes: KEK_15858 (G7CHS9)
  glycine + O2 + H2O = glyoxylate + H2O2 + NH4(+) [RHEA:11532]
Member: phosphomethylpyrimidine synthase (EC 4.1.99.17). Genes: thiC (KEK_15778, G7CHR3)
  5-amino-1-(5-phospho-beta-D-ribosyl)imidazole + S-adenosyl-L-methionine = 4-amino-2-methyl-5-(phosphooxymethyl)pyrimidine + CO + 5'-deoxyadenosine + formate + L-methionine + 3 H(+) [RHEA:24840]
Member: thiazole synthase (EC 2.8.1.10). Genes: thiG (KEK_15848, G7CHS7)
  [ThiS sulfur-carrier protein]-C-terminal-Gly-aminoethanethioate + 2-iminoacetate + 1-deoxy-D-xylulose 5-phosphate = [ThiS sulfur-carrier protein]-C-terminal Gly-Gly + 2-[(2R,5Z)-2-carboxy-4-methylthiazol-5(2H)-ylidene]ethyl phosphate + 2 H2O + H(+) [RHEA:26297]
Member: aminopyrimidine aminohydrolase (EC 3.5.99.2). Genes: KEK_20618 (G7CM79)
  4-amino-5-aminomethyl-2-methylpyrimidine + H2O = 4-amino-5-hydroxymethyl-2-methylpyrimidine + NH4(+) [RHEA:31799]
  thiamine + H2O = 5-(2-hydroxyethyl)-4-methylthiazole + 4-amino-5-hydroxymethyl-2-methylpyrimidine + H(+) [RHEA:17509]
